Organism: Apis cerana cerana. Proteins placed by automatic annotation (unreviewed entries).

Member: sulfate adenylyltransferase (EC 2.7.7.4). Genes: APICC_00998 (A0A2A3E6X3), APICC_00824 (A0A2A3E911)
  sulfate + ATP + H(+) = adenosine 5'-phosphosulfate + diphosphate [RHEA:18133]

Pathway: sulfate assimilation (sulfur metabolism) in Apis cerana cerana.
